Protein homeostasis > protein quality control > smallHsp holdase chaperone activities > class-ER protein
Hordeum vulgare, MapMan bin assignment (PLAZA 5.0)

Identifier: 19.1.8.12
Parent bin: Protein homeostasis > protein quality control > smallHsp holdase chaperone activities

Genes assigned to this bin (2):
- Horvu_MOREX_2H01G465900
- Horvu_MOREX_4H01G097700
